glutathione-peroxide redox reactions

Organism: Malus domestica
Source: MdomesticaCyc enzyme list, placed on PMN pathways by enzyme name (computationally predicted pathway/genome database)

Identifier: PWY-4081
Pathway class: Reductant Biosynthesis
Evidence in the reference record: computational

Summary (from the reference record of this pathway):
General background: Within their life cycle plants are constantly confronted with the production of reactive oxygen species (ROS) generated in several metabolic processes such as photosynthesis and respiration. Plants have developed a sophisticated defense system including non-enzymatic and highly efficient enzymatic mechanisms to be protected from oxidative damage [PMID 11867229]. Thiols such as the main thiol and reductant in plants glutathione are involved in the detoxification of ROS and related stress factors maintaining the redox balance of the cell (see γ-glutamyl cycle). About the pathway: This pathway shows the reduction of various molecules such as peroxides, or protein-disulfides that are formed from two molecules of glutathione (GSH) and are condensed into the oxidized form of glutathione disulfide (GSSG). The Arabidopsis genome contains a small group of 8 genes encoding for glutathione peroxidases (GLX1-8) which have been shown to be expressed in various cell compartments [PMID 14617062] [PMID 17096689]. Amongst those GLX6 has been demonstrated to catalyze the reduction of hydroperoxides of phospholipids, hence acting as a phospholipid hydroperoxide glutathione peroxidase (PHGPX) (EC 1.11.1.12) in both mitochondria and cytosol [PMID 9511228] [PMID 14617062]. The exact molecular function of most of the remaining glutathione peroxidases remain to be experimentally verified, but it has been suggested that those isoenzymes may function to detoxify hydrogen peroxide using thioredoxin instead of glutathione [PMID 17096689]. The back reaction from GSSG to GSH is catalyzed by glutathione reductase. The gene encoding this enzyme has been identified and characterized in Arabidopsis thaliana. Genomic southern analysis indicates that GR exists as a single copy gene in Arabidopsis thaliana.

Reaction steps:
1. 2 glutathione + hydrogen peroxide => glutathione disulfide + 2 H2O (EC 1.11.1.9; GLUTATHIONE-PEROXIDASE-RXN)
   enzyme: glutathione peroxidase, encoded by MD03G1268500, MD04G1034400, MD06G1081300, MD06G1081400, MD06G1081500, MD06G1081600, MD08G1055100, MD09G1147100, MD11G1289300, MD12G1149900, MD14G1027000, MD14G1103200, MD14G1103300, MD14G1103400, MD15G1042100, MD17G1133600, MD17G1133700
   follows step 3
2. 2 glutathione + a hydroperoxy-fatty-acyl-[lipid] => glutathione disulfide + a hydroxy-fatty-acyl-[lipid] + H2O (EC 1.11.1.12; 1.11.1.12-RXN)
   enzyme: glutathione peroxidase, encoded by MD03G1268500, MD04G1034400, MD06G1081300, MD06G1081400, MD06G1081500, MD06G1081600, MD08G1055100, MD09G1147100, MD11G1289300, MD12G1149900, MD14G1027000, MD14G1103200, MD14G1103300, MD14G1103400, MD15G1042100, MD17G1133600, MD17G1133700
   follows step 3
3. glutathione disulfide + NADPH + H+ => 2 glutathione + NADP+ (EC 1.8.1.7; GLUTATHIONE-REDUCT-NADPH-RXN)
   enzyme: glutathione reductase, encoded by MD04G1004900, MD05G1205200, MD10G1192300
   follows step 1

Genes (20): MD03G1268500, MD04G1034400, MD06G1081300, MD06G1081400, MD06G1081500, MD06G1081600, MD08G1055100, MD09G1147100, MD11G1289300, MD12G1149900, MD14G1027000, MD14G1103200, MD14G1103300, MD14G1103400, MD15G1042100, MD17G1133600, MD17G1133700, MD04G1004900, MD05G1205200, MD10G1192300
